Polypeptide chain elongation in Brassica oleracea var. oleracea

Class: Protein biosynthesis. Proteins placed by automatic annotation (unreviewed entries).

Other members. Genes: Bo4g024280 (A0A0D3BQ00), Bo5g139970 (A0A0D3CLW2)
